C5-Branched dibasic acid metabolism - Pseudomonas fulva
KEGG pathway pfv00660
Organism: Pseudomonas fulva (Prokaryotes > Bacteria > other Gammaproteobacteria > Pseudomonas)
Genes are placed on KEGG's reference pathway by orthology. The organism may not use every step.
Class: Metabolism > Carbohydrate metabolism

Isoleucine biosynthesis, pyruvate => 2-oxobutanoate (module M00535, partly present):
1. Pyruvate => (R)-2-Methylmalate. Reaction R07399. No gene is listed for this step.
2. (R)-2-Methylmalate <=> 2-Methylmaleate. (R)-2-Methylmalate <=> 2-Methylmaleate + H2O (R03896, EC 4.2.1.35). Catalysed by 3-isopropylmalate/(R)-2-methylmalate dehydratase large subunit: Psefu_1116, Psefu_3075; 3-isopropylmalate/(R)-2-methylmalate dehydratase small subunit: Psefu_1115, Psefu_3074.
3. 2-Methylmaleate <=> D-erythro-3-Methylmalate. 2-Methylmaleate + H2O <=> D-erythro-3-Methylmalate (R03898, EC 4.2.1.35). Catalysed by 3-isopropylmalate/(R)-2-methylmalate dehydratase large subunit: Psefu_1116, Psefu_3075; 3-isopropylmalate/(R)-2-methylmalate dehydratase small subunit: Psefu_1115, Psefu_3074.
4. D-erythro-3-Methylmalate <=> 2-Oxobutanoate. 2-Oxobutanoate + CO2 + NADH + H+ <=> D-erythro-3-Methylmalate + NAD+ (R00994, EC 1.1.1.85). Catalysed by 3-isopropylmalate dehydrogenase: Psefu_3073.

Further reactions:
  Pyruvate => Parapyruvate. Parapyruvate <=> 2 Pyruvate (R00008, EC 4.1.3.17). Catalysed by 4-hydroxy-4-methyl-2-oxoglutarate aldolase: Psefu_2375.
  Pyruvate => (S)-2-Acetolactate. (S)-2-Acetolactate + CO2 <=> 2 Pyruvate (R00226, EC 2.2.1.6). Catalysed by acetolactate synthase I/II/III large subunit: Psefu_0861; acetolactate synthase I/III small subunit: Psefu_0862.
  Itaconate <=> Itaconyl-CoA. ATP + Itaconate + CoA <=> ADP + Orthophosphate + Itaconyl-CoA (R02404, EC 6.2.1.5). Catalysed by succinyl-CoA synthetase alpha subunit: Psefu_2489; succinyl-CoA synthetase beta subunit: Psefu_2490.
  Itaconyl-CoA <=> Itaconate. Succinyl-CoA + Itaconate <=> Succinate + Itaconyl-CoA (R02407, EC 2.8.3.-). Catalysed by itaconate CoA-transferase: Psefu_2657.
  (3S)-Citramalyl-CoA <=> Pyruvate. (3S)-Citramalyl-CoA <=> Acetyl-CoA + Pyruvate (R00237, EC 4.1.3.25). Catalysed by (S)-citramalyl-CoA lyase: Psefu_2656.
  (3S)-Citramalyl-CoA <=> Itaconyl-CoA. (3S)-Citramalyl-CoA <=> Itaconyl-CoA + H2O (R02491, EC 4.2.1.56). Catalysed by itaconyl-CoA hydratase / mesaconyl-C4 CoA hydratase: Psefu_2660.
  (S)-2-Methylmalate <=> (3S)-Citramalyl-CoA. Succinyl-CoA + (S)-2-Methylmalate <=> Succinate + (3S)-Citramalyl-CoA (R03154, EC 2.8.3.22). Catalysed by itaconate CoA-transferase: Psefu_2657.

Compounds on the reference map, across all species:
Pyruvate; Acetyl-CoA; L-Glutamate; 2-Oxoglutarate; Acetate; Glyoxylate; Propanoyl-CoA; 2-Oxobutanoate; cis-Aconitate; Itaconate; Itaconyl-CoA; 4-Methylene-L-glutamate; (R)-Acetoin; (3S)-Citramalyl-CoA; 4-Methylene-L-glutamine; Mesaconate; 2-Methylmaleate; trans-Aconitate; (R)-2-Methylmalate; (S)-2-Methylmalate; 2-Hydroxyglutarate; Propanoyl phosphate; L-threo-3-Methylaspartate; (S)-2-Acetolactate; L-erythro-3-Methylmalyl-CoA; 2-Methylfumaryl-CoA; L-threo-3-Methylmalate; Methyloxaloacetate; D-threo-3-Methylmalate; D-erythro-3-Methylmalate; Parapyruvate; 4-Hydroxy-4-methylglutamate; 4-Methylene-2-oxoglutarate; 4-Methyl-L-glutamate; 2-Hydroxyparaconate

Related pathways:
  Glycolysis / Gluconeogenesis; Citrate cycle (TCA cycle); Alanine, aspartate and glutamate metabolism; Valine, leucine and isoleucine biosynthesis; Pyruvate metabolism; Propanoate metabolism; Nicotinate and nicotinamide metabolism
